One subsystem of AGORA2 Enterococcus durans IPLA 655, a genome-scale metabolic model of Enterococcus durans IPLA 655, version 2.01: 10 reactions and 12 genes.

- 2-Dehydropantoate <=> 3-methyl-2-oxobutanoate + formaldehyde in the cytosol. 2 dehydropantoate formaldehyde lyase 3 methyl 2 oxobutanoate forming, encoded by H318_RS19495. MetaNetX MNXR7147.
- apoprotein + Coenzyme A => acyl carrier protein + proton + adenosine 3,5-bismonophosphate(4-) in the cytosol. acyl-carrier protein synthase (EC 2.7.8.7), encoded by H318_RS16995. MetaNetX MNXR81542.
- 2-Dehydropantoate + proton + Nicotinamide adenine dinucleotide phosphate - reduced => Nicotinamide adenine dinucleotide phosphate + (R)-Pantoate in the cytosol. 2-dehydropantoate 2-reductase (EC 1.1.1.169), encoded by 1288492.4.1104.peg or 1288492.4.1811.peg or 1288492.4.617.peg.
- ATP + (R)-Pantothenate => D-4-Phosphopantothenate + ADP + proton in the cytosol. Pantothenate Kinase (EC 2.7.1.33), encoded by 1288492.4.2766_7.peg. Rhea 16376; KEGG R03018; MetaNetX MNXR103050.
- D-4-Phosphopantothenate + ATP + L-cysteine => N-((R)-4-Phosphopantothenoyl)-L-cysteine + AMP + proton + Diphosphate in the cytosol. Phosphopantothenate-Cysteine Ligase (EC 6.3.2.-, 6.3.2.5), encoded by H318_RS22895 or H318_RS22890. Rhea 25159; KEGG R04230; MetaNetX MNXR103120.
- N-((R)-4-Phosphopantothenoyl)-L-cysteine + proton => Carbon dioxide + Pantetheine 4-phosphate in the cytosol. Phosphopantothenoylcysteine Decarboxylase (EC 4.1.1.36), encoded by 1288492.4.1446.peg. Rhea 16796; KEGG R03269; MetaNetX MNXR103098.
- ATP + proton + Pantetheine 4-phosphate => Dephospho-CoA + Diphosphate in the cytosol. Phosphopantetheine Adenylyltransferase (Ec 2.7.7.3), encoded by 1288492.4.1769_15.peg. MetaNetX MNXR4514.
- ATP + Dephospho-CoA => ADP + Coenzyme A + proton in the cytosol. Dephospho Coenzyme A Kinase (EC 2.7.1.24), encoded by 1288492.4.2313_12.peg. Rhea 18248; KEGG R00130; MetaNetX MNXR97762.
- ATP + pantetheine <=> ADP + proton + Pantetheine 4-phosphate in the cytosol. ATP:Pantothenate 4-Phosphotransferase (EC 2.7.1.33), encoded by 1288492.4.2766_7.peg. MetaNetX MNXR5843.
- D-4-Phosphopantothenate + CTP + L-cysteine => N-((R)-4-Phosphopantothenoyl)-L-cysteine + CMP + proton + Diphosphate in the cytosol. (R)-4-Phosphopantothenate:L-Cysteine Ligase Ec:6.3.2.5, encoded by 1288492.4.1447.peg. MetaNetX MNXR4400.

Subsystem: CoA synthesis